Lipoprotein biosynthesis (N-acyl transfer) in Chryseobacterium panacisoli

Class: Protein modification. Proteins placed by automatic annotation (unreviewed entries).

Member: apolipoprotein N-acyltransferase (EC 2.3.1.269). Genes: lnt (FW781_08370, A0A5D9A066)
  N-terminal S-1,2-diacyl-sn-glyceryl-L-cysteinyl-[lipoprotein] + a glycerophospholipid = N-acyl-S-1,2-diacyl-sn-glyceryl-L-cysteinyl-[lipoprotein] + a 2-acyl-sn-glycero-3-phospholipid + H(+) [RHEA:48228]
